A KEGG organism pathway
Organism: Pseudomonas anuradhapurensis (Prokaryotes > Bacteria > other Gammaproteobacteria > Pseudomonas)
Derived from the reference map by orthology, which does not show that the pathway is active here.

Reaction sequence 1
1) Hydroxyproline <=> cis-4-Hydroxy-D-proline (R03296, EC 5.1.1.8). Catalysed by 4-hydroxyproline epimerase: HU763_018040.
2) cis-4-Hydroxy-D-proline => 1-Pyrroline-4-hydroxy-2-carboxylate. cis-4-Hydroxy-D-proline + Acceptor <=> 1-Pyrroline-4-hydroxy-2-carboxylate + Reduced acceptor (R11428, EC 1.5.99.-). Catalysed by D-hydroxyproline dehydrogenase: HU763_018055.
3) 1-Pyrroline-4-hydroxy-2-carboxylate => 2,5-Dioxopentanoate. 1-Pyrroline-4-hydroxy-2-carboxylate + H2O <=> 2,5-Dioxopentanoate + Ammonia (R02280, EC 3.5.4.22). Catalysed by 1-pyrroline-4-hydroxy-2-carboxylate deaminase: HU763_018045.
4) 2,5-Dioxopentanoate => 2-Oxoglutarate. 2,5-Dioxopentanoate + NADP+ + H2O <=> 2-Oxoglutarate + NADPH + H+ (R00264, EC 1.2.1.26). Catalysed by 2,5-dioxopentanoate dehydrogenase: HU763_007715, HU763_013525, HU763_014815, HU763_018050.

Further reactions
- D-Arginine => 5-Guanidino-2-oxopentanoate. D-Arginine + Acceptor + H2O <=> 5-Guanidino-2-oxopentanoate + Ammonia + Reduced acceptor (R11018, EC 1.4.99.6). Catalysed by D-arginine dehydrogenase: HU763_009280.
- L-Arginine <=> D-Arginine (R00567, EC 5.1.1.10). Catalysed by amino-acid racemase: alr (HU763_004370), alr (HU763_010535).
- L-Alanine <=> D-Alanine (R00401, EC 5.1.1.1). Catalysed by alanine racemase: alr (HU763_023935).
- D-Alanine => D-Alanyl-D-alanine. ATP + 2 D-Alanine <=> ADP + Orthophosphate + D-Alanyl-D-alanine (R01150, EC 6.3.2.4). Catalysed by D-alanine-D-alanine ligase: HU763_020060.
- L-Glutamine <=> D-Glutamine (R00579, EC 5.1.1.10). Catalysed by amino-acid racemase: alr.
- D-Glutamine => D-Glutamate. D-Glutamine + H2O <=> D-Glutamate + Ammonia (R01579, EC 3.5.1.2). Catalysed by glutaminase: glsB (HU763_014855).
- D-Glutamate => UDP-N-acetylmuramoyl-L-alanyl-D-glutamate. ATP + UDP-N-acetylmuramoyl-L-alanine + D-Glutamate <=> ADP + Orthophosphate + UDP-N-acetylmuramoyl-L-alanyl-D-glutamate (R02783, EC 6.3.2.9). Catalysed by UDP-N-acetylmuramoylalanine--D-glutamate ligase: murD (HU763_020080).
- L-Glutamate <=> D-Glutamate (R00260, EC 5.1.1.3). Catalysed by glutamate racemase: murI (HU763_003925).
- L-Serine <=> D-Serine (R00589, EC 5.1.1.10). Catalysed by amino-acid racemase: alr.
- D-Serine <=> Pyruvate. D-Serine <=> Pyruvate + Ammonia (R00221, EC 4.3.1.18). Catalysed by D-serine dehydratase: HU763_010540.
- L-Ornithine <=> D-Ornithine (R00672, EC 5.1.1.10). Catalysed by amino-acid racemase: alr.
- D-Phenylalanine => Phenylpyruvate. D-Phenylalanine + H2O + Quinone <=> Phenylpyruvate + Ammonia + Hydroquinone (R01374, EC 1.4.5.1). Catalysed by D-amino-acid dehydrogenase: HU763_004385, dadA (HU763_023940).
- L-Cysteine <=> D-Cysteine (R00903, EC 5.1.1.10). Catalysed by amino-acid racemase: alr.
- LL-2,6-Diaminoheptanedioate <=> meso-2,6-Diaminoheptanedioate (R02735, EC 5.1.1.7). Catalysed by diaminopimelate epimerase: dapF (HU763_013890), dapF (HU763_023710).
- meso-2,6-Diaminoheptanedioate => L-Lysine. meso-2,6-Diaminoheptanedioate <=> L-Lysine + CO2 (R00451, EC 4.1.1.20). Catalysed by diaminopimelate decarboxylase: lysA (HU763_008370), lysA (HU763_023705).
- L-Lysine <=> D-Lysine (R00460, EC 5.1.1.10). Catalysed by amino-acid racemase: alr.

Name of this pathway: D-Amino acid metabolism - Pseudomonas anuradhapurensis
KEGG pathway panh00470
Class: Metabolism > Metabolism of other amino acids

Modules complete in this genome
- Hydroxyproline degradation, trans-4-hydroxy-L-proline => 2-oxoglutarate (M00948)
